Purine catabolism in Bacteroides thetaiotaomicron ERR2221274
Subsystem of AGORA2 Bacteroides thetaiotaomicron ERR2221274, a genome-scale metabolic model of Bacteroides thetaiotaomicron ERR2221274, version 2.01. It holds 9 reactions and 9 genes.

1. 5aizc decarboxylase, EC 4.1.1.21
   5-amino-1-(5-phospho-D-ribosyl)imidazole-4-carboxylate + H+ → 5-amino-1-(5-phospho-D-ribosyl)imidazole + CO2  (cytosol)
   Genes: (unknown gene and ERR2221274.contigs.RAST.CDS.1591) or ERR2221274.contigs.RAST.CDS.1591
   MetaNetX MNXR81638

2. adenosine hydrolase, EC 3.2.2.8
   Adenosine + H2O → Adenine + D-ribose  (cytosol)
   Genes: ERR2221274.contigs.RAST.CDS.5198
   MetaNetX MNXR68287

3. Purine-Nucleoside Phosphorylase (Deoxyadenosine), EC 2.4.2.1
   2-deoxyadenosine + phosphate ⇌ 2-Deoxy-D-ribose 1-phosphate + Adenine  (cytosol)
   Genes: ERR2221274.contigs.RAST.CDS.3595 or ERR2221274.contigs.RAST.CDS.2600
   Rhea 27745; KEGG R02557; MetaNetX MNXR103344

4. Purine-Nucleoside Phosphorylase (Deoxyguanosine), EC 2.4.2.1, 2.4.2.4
   Deoxyguanosine + phosphate ⇌ 2-Deoxy-D-ribose 1-phosphate + Guanine  (cytosol)
   Genes: ERR2221274.contigs.RAST.CDS.2600 or ERR2221274.contigs.RAST.CDS.3595
   Rhea 27741; KEGG R01969; MetaNetX MNXR103346

5. Purine-Nucleoside Phosphorylase (Deoxyinosine), EC 2.4.2.1, 2.4.2.4
   Deoxyinosine + phosphate ⇌ 2-Deoxy-D-ribose 1-phosphate + Hypoxanthine  (cytosol)
   Genes: ERR2221274.contigs.RAST.CDS.2600 or ERR2221274.contigs.RAST.CDS.3595
   Rhea 27753; KEGG R02748; MetaNetX MNXR103348

6. Purine-Nucleoside Phosphorylase (Inosine), EC 2.4.2.1, 2.4.2.15
   Inosine + phosphate ⇌ Hypoxanthine + alpha-D-Ribose 1-phosphate  (cytosol)
   Genes: ERR2221274.contigs.RAST.CDS.3595 or ERR2221274.contigs.RAST.CDS.2600
   Rhea 27649; KEGG R01863; MetaNetX MNXR103347

7. Purine-Nucleoside Phosphorylase (Guanosine), EC 2.4.2.1, 2.4.2.15
   Guanosine + phosphate ⇌ Guanine + alpha-D-Ribose 1-phosphate  (cytosol)
   Genes: ERR2221274.contigs.RAST.CDS.2600 or ERR2221274.contigs.RAST.CDS.3595
   Rhea 13236; KEGG R02147; MetaNetX MNXR103345

8. 5-Nucleotidase (IMP), EC 3.1.3.5, 3.1.3.99
   H2O + IMP → Inosine + phosphate  (cytosol)
   Genes: ERR2221274.contigs.RAST.CDS.2106 or ERR2221274.contigs.RAST.CDS.1629 or ERR2221274.contigs.RAST.CDS.1630
   Rhea 27721; KEGG R01126; MetaNetX MNXR102030

9. Xanthine phosphoribosyltransferase, reversible, EC 2.4.2.22, 2.4.2.8
   Diphosphate + Xanthosine 5-phosphate ⇌ 5-Phospho-alpha-D-ribose 1-diphosphate + Xanthine  (cytosol)
   Genes: ERR2221274.contigs.RAST.CDS.4461 or ERR2221274.contigs.RAST.CDS.2145
   MetaNetX MNXR70076

Genes: ERR2221274.contigs.RAST.CDS.1591, ERR2221274.contigs.RAST.CDS.5198, ERR2221274.contigs.RAST.CDS.2106, ERR2221274.contigs.RAST.CDS.1629, ERR2221274.contigs.RAST.CDS.1630, ERR2221274.contigs.RAST.CDS.3595, ERR2221274.contigs.RAST.CDS.2600, ERR2221274.contigs.RAST.CDS.4461, ERR2221274.contigs.RAST.CDS.2145